Coenzyme metabolism > tetrapyrrol biosynthesis > 5-aminolevulinic acid formation > glutamyl-tRNA reductase regulation
Oryza alta, MapMan bin assignment (PLAZA 5.0)

Identifier: 7.12.1.3
Parent bin: Coenzyme metabolism > tetrapyrrol biosynthesis > 5-aminolevulinic acid formation
Child terms with annotated genes: Coenzyme metabolism > tetrapyrrol biosynthesis > 5-aminolevulinic acid formation > glutamyl-tRNA reductase regulation > regulatory factor (FLU) (4); Coenzyme metabolism > tetrapyrrol biosynthesis > 5-aminolevulinic acid formation > glutamyl-tRNA reductase regulation > regulatory factor (GluTRBP) (2)

Coenzyme metabolism > tetrapyrrol biosynthesis > 5-aminolevulinic acid formation > glutamyl-tRNA reductase regulation > regulatory factor (FLU) (4):
GWHGAZTO070858, GWHGAZTO019257, GWHGAZTO055400, GWHGAZTO002981

Coenzyme metabolism > tetrapyrrol biosynthesis > 5-aminolevulinic acid formation > glutamyl-tRNA reductase regulation > regulatory factor (GluTRBP) (2):
GWHGAZTO047426 GWHGAZTO094088
